Pathway: Inositol phosphate metabolism - Bordetella parapertussis 12822
KEGG pathway bpa00562
Organism: Bordetella parapertussis 12822 (Prokaryotes > Bacteria > Betaproteobacteria > Bordetella)
Genes are placed on KEGG's reference pathway by orthology. The organism may not use every step.
Class: Metabolism > Carbohydrate metabolism

## Reactions
1D-myo-Inositol 3-phosphate => myo-Inositol. 1D-myo-Inositol 3-phosphate + H2O <=> myo-Inositol + Orthophosphate (R01187, EC 3.1.3.25). Catalysed by myo-inositol-1(or 4)-monophosphatase: suhB (BPP2277), BPP3728.
1-Phosphatidyl-D-myo-inositol => Inositol 1-phosphate. 1-Phosphatidyl-D-myo-inositol + H2O <=> Inositol 1-phosphate + 1,2-Diacyl-sn-glycerol (R03332, EC 3.1.4.3). Catalysed by phospholipase C: BPP1702.
Inositol 1-phosphate => myo-Inositol. Inositol 1-phosphate + H2O <=> myo-Inositol + Orthophosphate (R01185, EC 3.1.3.25). Catalysed by myo-inositol-1(or 4)-monophosphatase: suhB, BPP3728.
3-Oxopropanoate => Acetyl-CoA. 3-Oxopropanoate + CoA + NAD+ <=> Acetyl-CoA + CO2 + NADH + H+ (R00705, EC 1.2.1.18, 1.2.1.27). Catalysed by malonate-semialdehyde dehydrogenase (acetylating) / methylmalonate-semialdehyde dehydrogenase: mmsA (BPP0783), BPP2970, BPP3281.
3-Oxopropanoate => Acetyl-CoA. 3-Oxopropanoate + CoA + NADP+ <=> Acetyl-CoA + CO2 + NADPH + H+ (R00706, EC 1.2.1.18). Catalysed by malonate-semialdehyde dehydrogenase (acetylating) / methylmalonate-semialdehyde dehydrogenase: mmsA, BPP2970, BPP3281.
Glycerone phosphate => D-Glyceraldehyde 3-phosphate. D-Glyceraldehyde 3-phosphate <=> Glycerone phosphate (R01015, EC 5.3.1.1). Catalysed by triosephosphate isomerase (TIM): tpiA (BPP3426).
myo-Inositol 4-phosphate => myo-Inositol. myo-Inositol 4-phosphate + H2O <=> myo-Inositol + Orthophosphate (R01186, EC 3.1.3.25). Catalysed by myo-inositol-1(or 4)-monophosphatase: suhB, BPP3728.
